cytokinins 9-N-glucoside biosynthesis

Organism: Trifolium pratense
Source: RedcloverCyc enzyme list, placed on PMN pathways by enzyme name (computationally predicted pathway/genome database)

Identifier: PWY-2901
Pathway class: Cytokinin Biosynthesis; Metabolic Clusters
Evidence in the reference record: experimental
References: PMID 15342621

Summary (from the reference record of this pathway):
Several types of cytokinins conjugation exist which render cytokinins inactive. When plants are subjected to high levels of cytokinin application, high levels of N-glucosides are detected. In contrast to the O-glucosides, the 7-N- and 9-N-glucosides are resistant to glucosidases, and this feature, together with their accimilation in the plant, has led to the suggestion that N-glucosylation is involved in detoxification [PMID 15342621].

Reaction steps:
1. UDP-α-D-glucose + cis-zeatin => H+ + cis-zeatin-9-N-glucoside + UDP (EC 2.4.1; RXN-4734)
   enzyme: cis-zeatin UDP glycosyltransferase, encoded by TP57577_TGAC_V2_GENE33703, TP57577_TGAC_V2_GENE33701
2. UDP-α-D-glucose + kinetin => H+ + kinetin-9-N-glucoside + UDP (EC 2.4.1; RXN-4732)
   enzyme: kinetin UDP glycosyltransferase, encoded by TP57577_TGAC_V2_GENE33703, TP57577_TGAC_V2_GENE33701
3. UDP-α-D-glucose + benzyladenine => H+ + benzyladenine-9-N-glucoside + UDP (EC 2.4.1; RXN-4730)
   enzyme: benzyladenine UDP glycosyltransferase, encoded by TP57577_TGAC_V2_GENE33703, TP57577_TGAC_V2_GENE33701
4. UDP-α-D-glucose + N6-dimethylallyladenine => H+ + isopentenyladenine-9-N-glucoside + UDP (EC 2.4.1; RXN-4728)
   enzyme: isopentenyladenine UDP glycosyltransferase, encoded by TP57577_TGAC_V2_GENE33703, TP57577_TGAC_V2_GENE33701
5. UDP-α-D-glucose + dihydrozeatin => H+ + dihydrozeatin-9-N-glucoside + UDP (EC 2.4.1; RXN-4725)
   enzyme: dihydrozeatin UDP glycosyltransferase, encoded by TP57577_TGAC_V2_GENE33703, TP57577_TGAC_V2_GENE33701
6. UDP-α-D-glucose + trans-zeatin => H+ + trans-zeatin-9-N-glucoside + UDP (EC 2.4.1; RXN-4722)
   enzyme: trans-zeatin UDP glycosyltransferase, encoded by TP57577_TGAC_V2_GENE33703, TP57577_TGAC_V2_GENE33701

Genes (2): TP57577_TGAC_V2_GENE33703, TP57577_TGAC_V2_GENE33701
